Organism: Pseudonocardia sediminis. Proteins placed by automatic annotation (unreviewed entries).

Sub-pathway: L-cysteine from L-homocysteine and L-serine
Step 1 of 2: cystathionine beta-synthase (EC 4.2.1.22). Genes: EV383_0814 (A0A4Q7UT74)
  L-homocysteine + L-serine = L,L-cystathionine + H2O [RHEA:10112]

Pathway: L-cysteine biosynthesis (amino-acid biosynthesis) in Pseudonocardia sediminis.
